A KEGG organism pathway
Organism: Natronomonas salina (Prokaryotes > Archaea > Methanobacteriota > Natronomonas)
Projected from a reference pathway through KEGG orthologs, so not all of it need apply to this organism.

Reaction sequence 1
(1) L-Aspartate => Iminoaspartate. L-Aspartate + Oxygen <=> Iminoaspartate + Hydrogen peroxide (R00481, EC 1.4.3.16). Catalysed by L-aspartate oxidase: HWV07_16935.
(2) Iminoaspartate => Quinolinate. Quinolinate + 2 H2O + Orthophosphate <=> Iminoaspartate + Glycerone phosphate (R04292, EC 2.5.1.72). Catalysed by quinolinate synthase: nadA (HWV07_16930).
(3) Quinolinate => Nicotinate D-ribonucleotide. Nicotinate D-ribonucleotide + Diphosphate + CO2 <=> Quinolinate + 5-Phospho-alpha-D-ribose 1-diphosphate (R03348, EC 2.4.2.19). Catalysed by nicotinate-nucleotide pyrophosphorylase (carboxylating): nadC (HWV07_16940).
(4) Nicotinate D-ribonucleotide <=> Deamino-NAD+. ATP + Nicotinate D-ribonucleotide <=> Diphosphate + Deamino-NAD+ (R03005, EC 2.7.7.1). Catalysed by nicotinamide-nucleotide adenylyltransferase: HWV07_10745, HWV07_14125.
(5) Deamino-NAD+ => NAD+. ATP + Deamino-NAD+ + Ammonia <=> AMP + Diphosphate + NAD+ (R00189, EC 6.3.1.5). Catalysed by NAD+ synthase: HWV07_07345, nadE (HWV07_09150), HWV07_09155, HWV07_13395, nadE (HWV07_13400).

Further reactions
  Succinate semialdehyde => Succinate. Succinate semialdehyde + NAD+ + H2O <=> Succinate + NADH + H+ (R00713, EC 1.2.1.16). Catalysed by succinate-semialdehyde dehydrogenase / glutarate-semialdehyde dehydrogenase: HWV07_03590, HWV07_04640.
  Succinate semialdehyde => Succinate. Succinate semialdehyde + NADP+ + H2O <=> Succinate + NADPH + H+ (R00714, EC 1.2.1.16, 1.2.1.79). Catalysed by succinate-semialdehyde dehydrogenase / glutarate-semialdehyde dehydrogenase: HWV07_03590, HWV07_04640.
  Nicotinate D-ribonucleotide <=> Nicotinate. Nicotinate D-ribonucleotide + Diphosphate + ADP + Orthophosphate <=> Nicotinate + 5-Phospho-alpha-D-ribose 1-diphosphate + ATP + H2O + H+ (R01724, EC 6.3.4.21). Catalysed by nicotinate phosphoribosyltransferase: HWV07_12505.
  Nicotinate D-ribonucleotide => Nicotinate D-ribonucleoside. Nicotinate D-ribonucleotide + H2O <=> Nicotinate D-ribonucleoside + Orthophosphate (R03346, EC 3.1.3.5). Catalysed by 5'/3'-nucleotidase: surE (HWV07_00140).
  Nicotinamide D-ribonucleotide <=> NAD+. ATP + Nicotinamide D-ribonucleotide <=> Diphosphate + NAD+ (R00137, EC 2.7.7.1). Catalysed by nicotinamide-nucleotide adenylyltransferase: HWV07_10745, HWV07_14125.
  NAD+ => NADP+. ATP + NAD+ <=> ADP + NADP+ (R00104, EC 2.7.1.23). Catalysed by NAD+ kinase: HWV07_05445, HWV07_15915.
  NAD+ => Nicotinamide. NAD+ + Histone N6-acetyl-L-lysine + H2O <=> Nicotinamide + Histone-L-lysine + O-Acetyl-ADP-ribose + H+ (R10633, EC 2.3.1.286). Catalysed by NAD-dependent protein deacetylase/lipoamidase: HWV07_02955.
  NAD+ => Nicotinamide. NAD+ + Protein N6-acetyl-L-lysine + H2O <=> Nicotinamide + Protein lysine + O-Acetyl-ADP-ribose + H+ (R10634, EC 2.3.1.286). Catalysed by NAD-dependent protein deacetylase/lipoamidase: HWV07_02955.
  NAD+ <=> NADP+. NADPH + NAD+ + H+ <=> NADP+ + NADH + H+ (R13176, EC 7.1.1.1). Catalysed by proton-translocating NAD(P)+ transhydrogenase subunit alpha: HWV07_08785, HWV07_08790; proton-translocating NAD(P)+ transhydrogenase subunit beta: HWV07_08780.
  Nicotinamide D-ribonucleotide => Nicotinate D-ribonucleotide. Nicotinamide D-ribonucleotide + H2O <=> Nicotinate D-ribonucleotide + Ammonia (R02322, EC 3.5.1.42). Catalysed by nicotinamide-nucleotide amidase: HWV07_06245.
  Nicotinamide D-ribonucleotide => Nicotinamide-beta-riboside. Nicotinamide D-ribonucleotide + H2O <=> Nicotinamide-beta-riboside + Orthophosphate (R02323, EC 3.1.3.5). Catalysed by 5'/3'-nucleotidase: surE.

Name of this pathway: Nicotinate and nicotinamide metabolism - Natronomonas salina
KEGG pathway nsal00760
Class: Metabolism > Metabolism of cofactors and vitamins
